Amino acids and related molecules in Cryptosporangium aurantiacum DSM 46144
Subsystem of EMBL GEMs Cryptosporangium aurantiacum DSM 46144, a genome-scale metabolic model of Cryptosporangium aurantiacum DSM 46144. It holds 8 reactions and 6 genes.
The model file names no subsystems; reactions are grouped by the subsystem or pathway that their identifiers have in BiGG, VMH, KEGG or MetaCyc, so a group may be only a fragment of its pathway.

1. Arginase (ARGN_1), EC 3.5.3.1
   L-Arginine + H2O => Urea + L Ornithine  (cytosol)
   Genes: WP_073258353.1

2. Ornithine carbamoyltransferase (OCBT_1), EC 2.1.3.3
   Carbamoyl phosphate + L Ornithine <=> L-Citrulline + H+ + Phosphate  (cytosol)

3. Dihydroxy acid dehydratase  2 3 dihydroxy 3 methylpentanoate (DHAD3)
   (R)-2,3-Dihydroxy-3-methylpentanoate => H2O + R 2 Oxo 3 methylpentanoate  (cytosol)
   Genes: WP_073259376.1

4. Isoleucine dehydrogenase (ILEDHr), EC 1.4.1.20, 1.4.1.9
   H2O + L-Isoleucine + NAD+ <=> H+ + NADH + Ammonium + R 2 Oxo 3 methylpentanoate  (cytosol)
   Genes: WP_073261467.1

5. Gamma glutamyltransferase (GGTAe2), EC 3.4.19, 3.4.19.13
   Reduced glutathione + H2O <=> Cys-Gly + L-Glutamate  (extracellular space)
   Genes: WP_073262442.1

6. Imidazolonepropionase (IZPN_1), EC 3.5.2, 3.5.2.7
   H2O + 4-Imidazolone-5-propanoate => N-Formimidoyl-L-glutamate  (cytosol)
   Genes: WP_084741032.1

7. PSP D (PSP_D), EC 3.1.3.3
   H2O + D-O-Phosphoserine => Phosphate + D-Serine  (cytosol)
   Genes: WP_073250969.1

8. 5 deoxyribos 5 ylhomocysteinase (RHCYS), EC 4.4.1.21
   H2O + S-Ribosyl-L-homocysteine => L-Homocysteine + D-Ribose  (cytosol)